Peptidoglycan biosynthesis in Bradyrhizobium huanghuaihaiense

Class: Cell wall biogenesis. Proteins placed by automatic annotation (unreviewed entries).

Member: D-alanine--D-alanine ligase (EC 6.3.2.4). Genes: ddl (IQ16_05301, A0A562R943)
  2 D-alanine + ATP = D-alanyl-D-alanine + ADP + phosphate + H(+) [RHEA:11224]
Member: UDP-N-acetylmuramate dehydrogenase (EC 1.3.1.98). Genes: murB (IQ16_05462, A0A562R9J8)
  UDP-N-acetyl-alpha-D-muramate + NADP(+) = UDP-N-acetyl-3-O-(1-carboxyvinyl)-alpha-D-glucosamine + NADPH + H(+) [RHEA:12248]
Member: glutamate racemase (EC 5.1.1.3). Genes: murI (IQ16_05060, A0A562R9T6)
  L-glutamate = D-glutamate [RHEA:12813]
Member: UDP-N-acetylmuramoyl-L-alanine--D-glutamate ligase (EC 6.3.2.9). Genes: murD (IQ16_05466, A0A562RBH9)
  UDP-N-acetyl-alpha-D-muramoyl-L-alanine + D-glutamate + ATP = UDP-N-acetyl-alpha-D-muramoyl-L-alanyl-D-glutamate + ADP + phosphate + H(+) [RHEA:16429]
Member: UDP-N-acetylglucosamine 1-carboxyvinyltransferase (EC 2.5.1.7). Genes: murA (IQ16_00259, A0A562S3V1)
  phosphoenolpyruvate + UDP-N-acetyl-alpha-D-glucosamine = UDP-N-acetyl-3-O-(1-carboxyvinyl)-alpha-D-glucosamine + phosphate [RHEA:18681]
Member: UDP-N-acetylmuramate--L-alanine ligase (EC 6.3.2.8). Genes: murC (IQ16_05463, A0A562RA19)
  UDP-N-acetyl-alpha-D-muramate + L-alanine + ATP = UDP-N-acetyl-alpha-D-muramoyl-L-alanine + ADP + phosphate + H(+) [RHEA:23372]
Member: UDP-N-acetylmuramoyl-L-alanyl-D-glutamate--2,6-diaminopimelate ligase (EC 6.3.2.13). Genes: murE (IQ16_05469, A0A562R9J0)
  UDP-N-acetyl-alpha-D-muramoyl-L-alanyl-D-glutamate + meso-2,6-diaminopimelate + ATP = UDP-N-acetyl-alpha-D-muramoyl-L-alanyl-gamma-D-glutamyl-meso-2,6-diaminopimelate + ADP + phosphate + H(+) [RHEA:23676]
Member: peptidoglycan glycosyltransferase (EC 2.4.99.28). Genes: IQ16_08219 (A0A562QND8), IQ16_06739 (A0A562R021), IQ16_01196 (A0A562S1X6), mtgA (IQ16_00142, A0A562S3G3), IQ16_00178 (A0A562S3K8)
  [GlcNAc-(1->4)-Mur2Ac(oyl-L-Ala-gamma-D-Glu-L-Lys-D-Ala-D-Ala)](n)-di-trans,octa-cis-undecaprenyl diphosphate + beta-D-GlcNAc-(1->4)-Mur2Ac(oyl-L-Ala-gamma-D-Glu-L-Lys-D-Ala-D-Ala)-di-trans,octa-cis-undecaprenyl diphosphate = [GlcNAc-(1->4)-Mur2Ac(oyl-L-Ala-gamma-D-Glu-L-Lys-D-Ala-D-Ala)](n+1)-di-trans,octa-cis-undecaprenyl diphosphate + di-trans,octa-cis-undecaprenyl diphosphate + H(+) [RHEA:23708]
Member: phospho-N-acetylmuramoyl-pentapeptide-transferase (EC 2.7.8.13). Genes: mraY (IQ16_05467, A0A562R9L1)
  UDP-N-acetyl-alpha-D-muramoyl-L-alanyl-gamma-D-glutamyl-meso-2,6-diaminopimeloyl-D-alanyl-D-alanine + di-trans,octa-cis-undecaprenyl phosphate = di-trans,octa-cis-undecaprenyl diphospho-N-acetyl-alpha-D-muramoyl-L-alanyl-D-glutamyl-meso-2,6-diaminopimeloyl-D-alanyl-D-alanine + UMP [RHEA:28386]
Member: undecaprenyldiphospho-muramoylpentapeptide beta-N-acetylglucosaminyltransferase (EC 2.4.1.227). Genes: murG (IQ16_05464, A0A562RB02)
  di-trans,octa-cis-undecaprenyl diphospho-N-acetyl-alpha-D-muramoyl-L-alanyl-D-glutamyl-meso-2,6-diaminopimeloyl-D-alanyl-D-alanine + UDP-N-acetyl-alpha-D-glucosamine = di-trans,octa-cis-undecaprenyl diphospho-[N-acetyl-alpha-D-glucosaminyl-(1->4)]-N-acetyl-alpha-D-muramoyl-L-alanyl-D-glutamyl-meso-2,6-diaminopimeloyl-D-alanyl-D-alanine + UDP + H(+) [RHEA:31227]
Other members. Genes: IQ16_08438 (A0A562QI54), IQ16_08018 (A0A562QRU2), IQ16_06667 (A0A562R1M0), IQ16_06292 (A0A562R2E0), IQ16_06158 (A0A562R462), IQ16_05506 (A0A562R722), murJ (IQ16_05263, A0A562RAD4), IQ16_05444 (A0A562RAY1), IQ16_04736 (A0A562RDH9), IQ16_04572 (A0A562RG59), IQ16_04485 (A0A562RI05), IQ16_03964 (A0A562RI84), IQ16_03782 (A0A562RNK6), IQ16_02943 (A0A562RS16), IQ16_02996 (A0A562RSM9), IQ16_02286 (A0A562RUI9), IQ16_02168 (A0A562RW56), IQ16_00854 (A0A562S001), IQ16_01359 (A0A562S1A9), IQ16_00029 (A0A562S3G1), murJ (IQ16_00275, A0A562S4B7), IQ16_00520 (A0A562S557)
